Organism: Desulfocapsa sulfexigens DSM 10523, genome GCF_000341395.1 (Thermodesulfobacteriota); 8 of 12 orthologous groups of one pathway present.

- ribA, GTP cyclohydrolase II (COG0807; EC 3.5.4.25): UWK_RS10040 (WP_015404259.1, 403 aa)
- RibD1, Diaminohydroxyphosphoribosylaminopyrimidine deaminase (COG0117; EC 3.5.4.26): UWK_RS12760 (WP_083907296.1, 382 aa)
- RibD2, 5-amino-6-(5-phosphoribosylamino)uracil reductase (COG1985; EC 1.1.1.193): UWK_RS12760 (WP_083907296.1, 382 aa)
- RibB, 3,4-dihydroxy-2-butanone 4-phosphate synthase (COG0108; EC 4.1.99.12): UWK_RS10040 (WP_015404259.1, 403 aa)
- RibE, 6,7-dimethyl-8-ribityllumazine synthase (COG0054; EC 2.5.1.78): UWK_RS10045 (WP_015404260.1, 155 aa)
- RibC, Riboflavin synthase (COG0307; EC 2.5.1.9): UWK_RS10035 (WP_015404258.1, 220 aa)
- RibF1, FAD synthase (COG0196; EC 2.7.7.2): UWK_RS10015 (WP_015404254.1, 323 aa)
- RibL, FAD synthase (COG0615; EC 2.7.7.2): UWK_RS11210 (WP_041916915.1, 130 aa)
Not found in this genome: gch3 (COG2429), ArfB (COG1402), RibCA (COG1731), RifK (COG1339)

Pathway or system: Riboflavin/FAD biosynthesis.
